Organism: Striga asiatica. Proteins placed by automatic annotation (unreviewed entries).

Sub-pathway: isopentenyl diphosphate from 1-deoxy-D-xylulose 5-phosphate
Step 1 of 6: 1-deoxy-D-xylulose-5-phosphate reductoisomerase (EC 1.1.1.267). Genes: STAS_15050 (A0A5A7Q083), STAS_34595 (A0A5A7RI11)
  2-C-methyl-D-erythritol 4-phosphate + NADP(+) = 1-deoxy-D-xylulose 5-phosphate + NADPH + H(+) [RHEA:13717]
Step 4 of 6: 2-C-methyl-D-erythritol 2,4-cyclodiphosphate synthase (EC 4.6.1.12). Genes: STAS_02524 (A0A5A7P2V1), STAS_06262 (A0A5A7PCP5)
  4-CDP-2-C-methyl-D-erythritol 2-phosphate = 2-C-methyl-D-erythritol 2,4-cyclic diphosphate + CMP [RHEA:23864]

Pathway: isopentenyl diphosphate biosynthesis via DXP pathway (isoprenoid biosynthesis) in Striga asiatica.
